Reactions without an EC number in the metabolic network rhea_VIBCH of Vibrio cholerae serotype O1 (strain ATCC 39315 / El Tor Inaba N16961)

- H(+) (translocated) <=> H(+) [generic compartment 1]
- N(7)-methyl-GTP + H2O <=> diphosphate + N(7)-methyl-GMP + H(+) [generic compartment 1]. Genes: VC_2027
- S-adenosyl-L-methionine + prephenate <=> carboxy-S-adenosyl-L-methionine + 3-phenylpyruvate + H2O [generic compartment 1]. Genes: VC_1164
- AH2 + NH4(+) + a 2-oxocarboxylate <=> A + a D-alpha-amino acid + H2O [generic compartment 1]. Genes: VC_0786
- a uridine in tRNA + NADPH <=> a 5,6-dihydrouridine in tRNA + NADP(+) [generic compartment 1]. Genes: VC_0291
- (3R)-hydroxydecanoyl-[ACP] <=> (2E)-decenoyl-[ACP] + H2O [generic compartment 1]. Genes: VC_1483
- S-sulfanyl-L-cysteinyl-[cysteine desulfurase] + [ThiS sulfur-carrier protein]-C-terminal Gly-Gly-AMP + AH2 <=> L-cysteinyl-[cysteine desulfurase] + AMP + [ThiS sulfur-carrier protein]-C-terminal-Gly-aminoethanethioate + A [generic compartment 1]. Genes: VC_0894
- uridine(341) in tmRNA + S-adenosyl-L-methionine <=> 5-methyluridine(341) in tmRNA + S-adenosyl-L-homocysteine [generic compartment 1]. Genes: VC_0154
- AH2 + pyruvate <=> (S)-lactate + A [generic compartment 1]. Genes: VC_A0984
- N(6)-succinyl-L-lysyl-[protein] + NAD(+) + H2O <=> L-lysyl-[protein] + 2''-O-succinyl-ADP-D-ribose + nicotinamide [generic compartment 1]. Genes: VC_1509
- [protein-PII]-L-tyrosine + UMP <=> [protein-PII]-uridylyl-L-tyrosine + H2O [generic compartment 1]. Genes: VC_2262
- 5-hydroxyuridine(34) in tRNA + carboxy-S-adenosyl-L-methionine <=> 5-carboxymethoxyuridine(34) in tRNA + S-adenosyl-L-homocysteine [generic compartment 1]. Genes: VC_1163
- 2 GMP + 2 H(+) <=> 3',3'-c-di-GMP + 2 H2O [generic compartment 1]. Genes: VC_1295 or VC_1348
- N(6),N(6),N(6)-trimethyl-L-lysyl-[protein] + 3 S-adenosyl-L-homocysteine <=> L-lysyl-[protein] + 3 S-adenosyl-L-methionine [generic compartment 1]. Genes: VC_0293
- a uridine in tRNA + NADH <=> a 5,6-dihydrouridine in tRNA + NAD(+) [generic compartment 1]. Genes: VC_0291
- (2E)-butenoyl-[ACP] + NADH <=> butanoyl-[ACP] + NAD(+) [generic compartment 1]. Genes: VC_1738/VC_1739
- cytidine(32) in tRNA + S-sulfanyl-L-cysteinyl-[cysteine desulfurase] + AH2 + ATP <=> L-cysteinyl-[cysteine desulfurase] + 2-thiocytidine(32) in tRNA + diphosphate + AMP + A [generic compartment 1]. Genes: VC_1432
- H(+) + 5'-pApG-3' <=> 3',3'-cGAMP + H2O [generic compartment 1]. Genes: VC_A0681 or VC_A0210 or VC_A0931
- 5'-ApG-3' + phosphate <=> 5'-pApG-3' + H2O [generic compartment 1]. Genes: VC_A0681
- D-2-aminohexanoate <=> L-2-aminohexanoate [generic compartment 1]. Genes: VC_1312
- hexadecanoyl-CoA + L-lysyl-/S-(2E,6E,10E)-geranylgeranyl-L-cysteinyl-[protein] <=> CoA + N(6)-hexadecanoyl-L-lysyl-/S-(2E,6E,10E)-geranylgeranyl-L-cysteinyl-[protein] [generic compartment 1]. Genes: VC_1451
- dodecanoyl-CoA + L-lysyl-/S-(2E,6E,10E)-geranylgeranyl-L-cysteinyl-[protein] <=> CoA + N(6)-dodecanoyl-L-lysyl-/S-(2E,6E,10E)-geranylgeranyl-L-cysteinyl-[protein] [generic compartment 1]. Genes: VC_1451
- decanoyl-CoA + L-lysyl-/S-(2E,6E,10E)-geranylgeranyl-L-cysteinyl-[protein] <=> CoA + N(6)-decanoyl-L-lysyl-/S-(2E,6E,10E)-geranylgeranyl-L-cysteinyl-[protein] [generic compartment 1]. Genes: VC_1451
- sn-glycero-3-phosphoethanolamine + 2 (9Z)-octadecenoate + 2 H(+) <=> 1,2-di-(9Z-octadecenoyl)-sn-glycero-3-phosphoethanolamine + 2 H2O [generic compartment 1]. Genes: VC_0178
- a 5'-end NAD(+)-phospho-ribonucleoside in mRNA + H2O <=> a 5'-end phospho-adenosine-phospho-ribonucleoside in mRNA + beta-nicotinamide D-ribonucleotide [generic compartment 1]. Genes: VC_0331
- reduced [flavodoxin] + glycyl-[protein] + S-adenosyl-L-methionine <=> semiquinone [flavodoxin] + glycin-2-yl radical-[protein] + 5'-deoxyadenosine + L-methionine [generic compartment 1]. Genes: VC_A0512
- L-leucine <=> D-leucine [generic compartment 1]. Genes: VC_1312
- a fatty acyl-[ACP] + L-lysyl-[protein] <=> holo-[ACP] + N(6)-(fatty acyl)-L-lysyl-[protein] [generic compartment 1]. Genes: VC_1450
- a tRNA with a 3' CCA end + 2 CTP + ATP <=> 3 diphosphate + a tRNA with a 3' CCACCA end [generic compartment 1]. Genes: VC_2446
- [protein]-peptidylproline (omega=0) <=> [protein]-peptidylproline (omega=180) [generic compartment 1]. Genes: VC_2604 or VC_0445 or VC_1923
